A KEGG organism pathway
Organism: Aspergillus niger (black aspergilli) (Eukaryotes > Fungi > Ascomycetes > Eurotiomycetes)
Projected from a reference pathway through KEGG orthologs, so not all of it need apply to this organism.

## Reaction sequence 1 (genes listed for only part of it)
1) (6Z,9Z,12Z,15Z,18Z,21Z)-Tetracosahexaenoyl-CoA => (2E,6Z,9Z,12Z,15Z,18Z,21Z)-Tetracosaheptaenoyl-CoA. (6Z,9Z,12Z,15Z,18Z,21Z)-Tetracosahexaenoyl-CoA + Oxygen <=> (2E,6Z,9Z,12Z,15Z,18Z,21Z)-Tetracosaheptaenoyl-CoA + Hydrogen peroxide (R07934, EC 1.3.3.6). Catalysed by acyl-CoA oxidase: An05g01410.
2) (2E,6Z,9Z,12Z,15Z,18Z,21Z)-Tetracosaheptaenoyl-CoA => (3R,6Z,9Z,12Z,15Z,18Z,21Z)-3-Hydroxytetracosahexaenoyl-CoA. Reaction R07935. No gene is listed for this step.
3) (3R,6Z,9Z,12Z,15Z,18Z,21Z)-3-Hydroxytetracosahexaenoyl-CoA => (6Z,9Z,12Z,15Z,18Z,21Z)-3-Oxotetracosahexaenoyl-CoA. Reaction R07936. No gene is listed for this step.
4) (6Z,9Z,12Z,15Z,18Z,21Z)-3-Oxotetracosahexaenoyl-CoA => (4Z,7Z,10Z,13Z,16Z,19Z)-Docosahexaenoyl-CoA. (4Z,7Z,10Z,13Z,16Z,19Z)-Docosahexaenoyl-CoA + Acetyl-CoA <=> CoA + (6Z,9Z,12Z,15Z,18Z,21Z)-3-Oxotetracosahexaenoyl-CoA (R07937, EC 2.3.1.16, 2.3.1.176). Catalysed by acetyl-CoA acyltransferase 1: An02g03320, An04g05720, An08g05400, An13g00590; sterol carrier protein 2: An04g00740.
5) New starting compound: (6Z,9Z,12Z,15Z,18Z)-Tetracosapentaenoyl-CoA => (2E,6Z,9Z,12Z,15Z,18Z)-Tetracosahexaenoyl-CoA. (6Z,9Z,12Z,15Z,18Z)-Tetracosapentaenoyl-CoA + Oxygen <=> (2E,6Z,9Z,12Z,15Z,18Z)-Tetracosahexaenoyl-CoA + Hydrogen peroxide (R07950, EC 1.3.3.6). Catalysed by acyl-CoA oxidase: An05g01410.
6) (2E,6Z,9Z,12Z,15Z,18Z)-Tetracosahexaenoyl-CoA => (3R,6Z,9Z,12Z,15Z,18Z)-3-Hydroxytetracosapentaenoyl-CoA. Reaction R07951. No gene is listed for this step.
7) (3R,6Z,9Z,12Z,15Z,18Z)-3-Hydroxytetracosapentaenoyl-CoA => (6Z,9Z,12Z,15Z,18Z)-3-Oxotetracosapentaenoyl-CoA. Reaction R07952. No gene is listed for this step.
8) (6Z,9Z,12Z,15Z,18Z)-3-Oxotetracosapentaenoyl-CoA => (4Z,7Z,10Z,13Z,16Z)-Docosapentaenoyl-CoA. (4Z,7Z,10Z,13Z,16Z)-Docosapentaenoyl-CoA + Acetyl-CoA <=> CoA + (6Z,9Z,12Z,15Z,18Z)-3-Oxotetracosapentaenoyl-CoA (R07953, EC 2.3.1.16, 2.3.1.176). Catalysed by acetyl-CoA acyltransferase 1: An02g03320, An04g05720, An08g05400, An13g00590; sterol carrier protein 2: An04g00740.

## Further reactions
  Palmitoyl-CoA => 3-Oxostearoyl-CoA + CO2 + CoA. Malonyl-CoA + Palmitoyl-CoA <=> 3-Oxostearoyl-CoA + CoA + CO2 (R07758, EC 2.3.1.199). Catalysed by fatty acid elongase 3: An02g09910.
  3-Oxostearoyl-CoA + NADPH + H+ => NADP+ + 3-Hydroxyoctadecanoyl-CoA. 3-Oxostearoyl-CoA + NADPH + H+ <=> 3-Hydroxyoctadecanoyl-CoA + NADP+ (R07759, EC 1.1.1.330). Catalysed by 17beta-estradiol 17-dehydrogenase / very-long-chain 3-oxoacyl-CoA reductase: An02g03570.
  3-Hydroxyoctadecanoyl-CoA => (2E)-Octadecenoyl-CoA. 3-Hydroxyoctadecanoyl-CoA <=> (2E)-Octadecenoyl-CoA + H2O (R07760, EC 4.2.1.134). Catalysed by very-long-chain (3R)-3-hydroxyacyl-CoA dehydratase: An04g06650, An16g03550.
  NADPH + H+ + (2E)-Octadecenoyl-CoA => Stearoyl-CoA. (2E)-Octadecenoyl-CoA + NADPH + H+ <=> Stearoyl-CoA + NADP+ (R07761, EC 1.3.1.93). Catalysed by very-long-chain enoyl-CoA reductase: An04g05930.
  Stearoyl-CoA => Oleoyl-CoA. Stearoyl-CoA + 2 Ferrocytochrome b5 + Oxygen + 2 H+ <=> Oleoyl-CoA + 2 Ferricytochrome b5 + 2 H2O (R02222, EC 1.14.19.1). Catalysed by stearoyl-CoA desaturase (Delta-9 desaturase): An07g01960, An12g09940.
  Links Oleoyl-CoA and Linoleoyl-CoA. Oleoyl-CoA + 2 Ferrocytochrome b5 + Oxygen + 2 H+ <=> Linoleoyl-CoA + 2 Ferricytochrome b5 + 2 H2O (R11043, EC 1.14.19.6). Catalysed by omega-6 fatty acid desaturase / acyl-lipid omega-6 desaturase (Delta-12 desaturase): An08g05160.
  Links Linoleoyl-CoA and (9Z,12Z,15Z)-Octadecatrienoyl-CoA. Linoleoyl-CoA + 2 Ferrocytochrome b5 + Oxygen + 2 H+ <=> (9Z,12Z,15Z)-Octadecatrienoyl-CoA + 2 Ferricytochrome b5 + 2 H2O (R12205, EC 1.14.19.-). Catalysed by bifunctional Delta-12/omega-3 fatty acid desaturase: An01g14970, An14g06980.
  Palmitoyl-CoA => Palmitoleoyl-CoA. Palmitoyl-CoA + 2 Ferrocytochrome b5 + Oxygen + 2 H+ <=> Palmitoleoyl-CoA + 2 Ferricytochrome b5 + 2 H2O (R12173, EC 1.14.19.1). Catalysed by stearoyl-CoA desaturase (Delta-9 desaturase): An07g01960, An12g09940.

## Compounds on the reference map, across all species
Palmitoyl-CoA; Arachidonate; Hexadecanoic acid; Stearoyl-CoA; Oleoyl-CoA; (9Z)-Octadecenoic acid; Oleoyl-[acyl-carrier protein]; Octadecanoic acid; Linoleate; Eicosanoyl-CoA; Linoleoyl-CoA; Arachidonyl-CoA; gamma-Linolenoyl-CoA; Dihomo-gamma-linolenate; 8,11,14-Eicosatrienoyl-CoA; Octadecanoyl-[acyl-carrier protein]; Hexadecanoyl-[acp]; Icosanoic acid; (6Z,9Z,12Z)-Octadecatrienoic acid; (9Z,12Z,15Z)-Octadecatrienoic acid; (5Z,8Z,11Z,14Z,17Z)-Icosapentaenoic acid; (4Z,7Z,10Z,13Z,16Z,19Z)-Docosahexaenoic acid; Docosanoic acid; Erucic acid; Tetracosanoic acid; (15Z)-Tetracosenoic acid; Linoleoyl-[acyl-carrier protein]; alpha-Linolenoyl-ACP; (9Z,12Z,15Z)-Octadecatrienoyl-CoA; (6Z,9Z,12Z,15Z)-Octadecatetraenoyl-CoA; (8Z,11Z,14Z,17Z)-Icosatetraenoyl-CoA; (5Z,8Z,11Z,14Z,17Z)-Icosapentaenoyl-CoA; (7Z,10Z,13Z,16Z,19Z)-Docosapentaenoyl-CoA; (9Z,12Z,15Z,18Z,21Z)-Tetracosapentaenoyl-CoA; (6Z,9Z,12Z,15Z,18Z,21Z)-Tetracosahexaenoyl-CoA; (4Z,7Z,10Z,13Z,16Z,19Z)-Docosahexaenoyl-CoA; (7Z,10Z,13Z,16Z)-Docosatetraenoyl-CoA; (9Z,12Z,15Z,18Z)-Tetracosatetraenoyl-CoA; (6Z,9Z,12Z,15Z,18Z)-Tetracosapentaenoyl-CoA; (4Z,7Z,10Z,13Z,16Z)-Docosapentaenoyl-CoA; (11Z,14Z,17Z)-Icosatrienoyl-CoA; (11Z,14Z)-Icosadienoyl-CoA; (7Z,10Z,13Z,16Z,19Z)-Docosapentaenoic acid; Icosatrienoic acid; Icosadienoic acid; Icosenoic acid; Adrenic acid; Docosanoyl-CoA; Tetracosanoyl-CoA; Icosenoyl-CoA; Docosenoyl-CoA; Tetracosenoyl-CoA; (13Z,16Z)-Docosadienoic acid; (13Z,16Z)-Docosadienoyl-CoA; Ximenoyl-CoA; Palmitoleoyl-CoA; Cerotoyl-CoA; Montanoyl-CoA; (6Z,9Z)-Octadecadienoyl-CoA; (8Z,11Z)-Icosadienoyl-CoA; (5Z,8Z,11Z)-Icosatrienoyl-CoA; (7Z,10Z,13Z)-Docosatrienoyl-CoA; Sapienoyl-CoA; cis-Vaccenoyl-CoA; Paullinoyl-CoA; (11Z,14Z,17Z,20Z,23Z)-Hexacosapentaenoyl-CoA; (13Z,16Z,19Z,22Z,25Z)-Octacosapentaenoyl-CoA; (8Z,11Z,14Z,17Z,20Z,23Z)-Hexacosahexaenoyl-CoA; (10Z,13Z,16Z,19Z,22Z,25Z)-Octacosahexaenoyl-CoA; (11Z,14Z,17Z,20Z)-Hexacosatetraenoyl-CoA; (13Z,16Z,19Z,22Z)-Octacosatetraenoyl-CoA; (8Z,11Z,14Z,17Z,20Z)-Hexacosapentaenoyl-CoA; (10Z,13Z,16Z,19Z,22Z)-Octacosapentaenoyl-CoA; (6Z,9Z)-Hexadecadienoyl-CoA

Name of this pathway: Biosynthesis of unsaturated fatty acids - Aspergillus niger (black aspergilli)
KEGG pathway ang01040
Class: Metabolism > Lipid metabolism

## Modules complete in this genome
  Fatty acid elongation in endoplasmic reticulum (M00415)
